A KEGG organism pathway
Organism: Streptococcus gordonii (Prokaryotes > Bacteria > Bacilli > Streptococcus)
Genes are placed on KEGG's reference pathway by orthology. The organism may not use every step.

Reactions
  L-Glutamate => gamma-L-Glutamyl-L-cysteine. ATP + L-Glutamate + L-Cysteine <=> ADP + Orthophosphate + gamma-L-Glutamyl-L-cysteine (R00894, EC 6.3.2.2). Catalysed by glutamate---cysteine ligase / glutathione synthase: SGO_1990.
  gamma-L-Glutamyl-L-cysteine => Glutathione. ATP + gamma-L-Glutamyl-L-cysteine + Glycine <=> ADP + Orthophosphate + Glutathione (R00497, EC 6.3.2.3). Catalysed by glutamate---cysteine ligase / glutathione synthase: SGO_1990.
  NADPH + Glutathione disulfide => NADP+ + Glutathione. 2 Glutathione + NADP+ <=> Glutathione disulfide + NADPH + H+ (R00115, EC 1.8.1.7). Catalysed by glutathione reductase (NADPH): SGO_0749.
  Glutathione => Glutathione disulfide. Hydrogen peroxide + 2 Glutathione <=> Glutathione disulfide + 2 H2O (R00274, EC 1.11.1.9). Catalysed by glutathione peroxidase: SGO_0758.
  Cys-Gly => Glycine + L-Cysteine. Cys-Gly + H2O <=> L-Cysteine + Glycine (R00899, EC 3.4.11.2). Catalysed by aminopeptidase N: SGO_1069.
  R-S-Cysteinylglycine => S-Substituted L-cysteine + Glycine. R-S-Cysteinylglycine + H2O <=> S-Substituted L-cysteine + Glycine (R04951, EC 3.4.11.2). Catalysed by aminopeptidase N: SGO_1069.
  NADP+ => NADPH. Isocitrate + NADP+ <=> 2-Oxoglutarate + CO2 + NADPH + H+ (R00267, EC 1.1.1.42). Catalysed by isocitrate dehydrogenase: icd (SGO_1611).
  NADP+ => NADPH. 6-Phospho-D-gluconate + NADP+ <=> D-Ribulose 5-phosphate + CO2 + NADPH + H+ (R01528, EC 1.1.1.44). Catalysed by 6-phosphogluconate dehydrogenase: gnd (SGO_0503).
  NADP+ => NADPH. beta-D-Glucose 6-phosphate + NADP+ <=> D-Glucono-1,5-lactone 6-phosphate + NADPH + H+ (R02736, EC 1.1.1.363, 1.1.1.49). Catalysed by glucose-6-phosphate 1-dehydrogenase: zwf (SGO_0788).

Name of this pathway: Glutathione metabolism - Streptococcus gordonii
KEGG pathway sgo00480
Class: Metabolism > Metabolism of other amino acids
